One subsystem of Gut microbiome atlas model msp_1582, a genome-scale metabolic model of unclassified Butyricimonas (metagenomic species pangenome msp_1582): 11 reactions.
The model file names no subsystems; reactions are grouped by the subsystem or pathway that their identifiers have in BiGG, VMH, KEGG or MetaCyc, so a group may be only a fragment of its pathway.

1. UDPglucose 4-epimerase, EC 5.1.3.2
   UDP-glucose ⇌ UDP-galactose  (cytosol)

2. Galactosylglycerol galactohydrolase, EC 3.2.1.22
   H2O + Galactosylglycerol → Glycerol + Galactose  (cytosol)

3. ATP:D-galactose 1-phosphotransferase, EC 2.7.1.6
   ATP + Galactose → ADP + D-Galactose 1-phosphate  (cytosol)

4. 1-alpha-D-Galactosyl-myo-inositol galactohydrolase, EC 3.2.1.22
   H2O + Galactinol → Galactose + L-Inositol  (cytosol)

5. Epimelibiose galactohydrolase, EC 3.2.1.22
   H2O + Epimelibiose → Galactose + D-Mannose  (cytosol)

6. Melibiitol galactohydrolase, EC 3.2.1.22
   H2O + Melibiitol → Galactose + Sorbitol  (cytosol)

7. ATP:D-tagatose-6-phosphate 1-phosphotransferase, EC 2.7.1.11, 2.7.1.144, 2.7.1.145, 2.7.1.56
   ATP + D-Tagatose 6-phosphate → ADP + D-Tagatose 1,6-biphosphate  (cytosol)

8. a-galactosidase (stachyose), EC 3.2.1.22
   H2O + Stachyose → Galactose + Melitose  (cytosol)

9. Raffinose galactohydrolase, EC 3.2.1.22
   H2O + Melitose → Sucrose + Galactose  (cytosol)

10. rxn03838, EC 3.2.1.22
   H2O + Manninotriose → Galactose + Melibiose  (cytosol)

11. alpha-D-Glucoside glucohydrolase, EC 3.2.1.20, 3.2.1.22
   H2O + Melibiose → D-Glucose + Galactose  (cytosol)

Subsystem: Galactose metabolism